# ATPase family AAA domain-containing protein 1 (ATAD1, UniProt A7MB55)

Organism: Bos taurus
EC: 3.6.1.3

## Function
ATPase that plays a critical role in regulating the surface expression of AMPA receptors (AMPAR), thereby regulating synaptic plasticity and learning and memory. Required for NMDA-stimulated AMPAR internalization and inhibition of GRIA1 and GRIA2 recycling back to the plasma membrane; these activities are ATPase-dependent (By similarity).

## Reactions catalysed
Adenosine triphosphate + Water => Adenosine diphosphate + Phosphoric acid